Carbohydrate metabolism

Organism: Brachypodium distachyon
Source: Plant Reactome R-BDI-2883407; GO: carbohydrate metabolic process (GO:0005975)

Inferred computationally, by protein orthology, from the curated rice pathway; names of forms and residue numbers follow that pathway's proteins.

Parent pathway: Metabolism and regulation
Contains the pathways:
- CMP-KDO biosynthesis II (from D-arabinose 5-phosphate)
- Cytosolic glycolysis
- Plastid glycolysis
- Calvin cycle
- Dolichyl-diphosphooligosaccharide biosynthesis
- Stachyose biosynthesis
- Cellulose biosynthesis
- Starch biosynthesis
- Sucrose biosynthesis
- GDP-D-rhamnose biosynthesis
- GDP-L-fucose biosynthesis I (from GDP-D-mannose)
- GDP-mannose metabolism
- Peptidoglycan biosynthesis I
- UDP-D-glucuronate biosynthesis (from myo-inositol)
- UDP-D-xylose biosynthesis
- UDP-L-arabinose biosynthesis and transport
- UDP-D-apiose biosynthesis
- Fructan biosynthesis
- Galactose degradation II
- Glycerol degradation I
- Mannose degradation
- Trehalose biosynthesis I
- Trehalose degradation II
- Xylan biosynthesis
- Xyloglucan biosynthesis
- Xylogalacturonan biosynthesis
- Xylose degradation

Genes (sub-pathways included) (158): BRADI_1g04597v3, BRADI_3g01894v3, BRADI_5g21930v3, LOC100820838, LOC100820943, LOC100821105, LOC100821418, LOC100821500, LOC100821718, LOC100821815, LOC100822188, LOC100822377, LOC100822384, LOC100822651, LOC100822749, LOC100822858, LOC100824101, LOC100824116, LOC100824186, LOC100824260, LOC100824395, LOC100824459, LOC100824538, LOC100824570, LOC100825202, LOC100825240, LOC100825259, LOC100825323, LOC100825423, LOC100825584, LOC100825597, LOC100825888, LOC100826094, LOC100826095, LOC100826231, LOC100826327, LOC100826402, LOC100826523, LOC100826802, LOC100826807, LOC100827081, LOC100827153, LOC100827295, LOC100827533, LOC100828035, LOC100828045, LOC100828260, LOC100828278, LOC100828827, LOC100828873, LOC100829118, LOC100829343, LOC100829538, LOC100829841, LOC100829936, LOC100830328, LOC100830337, LOC100830469, LOC100830471, LOC100830583, LOC100830631, LOC100830844, LOC100831135, LOC100831209, LOC100831505, LOC100831545, LOC100832070, LOC100832198, LOC100832374, LOC100832484, LOC100832486, LOC100832788, LOC100832847, LOC100832935, LOC100832989, LOC100833109, LOC100833191, LOC100833448, LOC100833535, LOC100833601, LOC100833611, LOC100834221, LOC100834405, LOC100834644, LOC100834905, LOC100835145, LOC100835291, LOC100835372, LOC100835530, LOC100835549, LOC100836007, LOC100836426, LOC100836636, LOC100836786, LOC100837081, LOC100837200, LOC100837232, LOC100837929, LOC100837994, LOC100837995, LOC100838190, LOC100838265, LOC100838631, LOC100838738, LOC100839279, LOC100839765, LOC100839839, LOC100839920, LOC100839938, LOC100840063, LOC100840405, LOC100840412, LOC100840467, LOC100840503, LOC100840549, LOC100840557, LOC100840857, LOC100841112, LOC100841175, LOC100841376, LOC100841498, LOC100841615, LOC100841901, LOC100841910, LOC100841916, LOC100841966, LOC100842237, LOC100842424, LOC100842881, LOC100843035, LOC100843117, LOC100843277, LOC100843298, LOC100843476, LOC100843479, LOC100843785, LOC100843814, LOC100843974, LOC100844125, LOC100844241, LOC100844308, LOC100844505, LOC100844559, LOC100844859, LOC100845058, LOC100845164, LOC100845254, LOC100845417, LOC100845819, LOC100845876, LOC100845915, LOC100846055, LOC100846246, LOC100846497, LOC100846585, LOC104581336, PMM, RBCS